Pinene, camphor and geraniol degradation - Acinetobacter proteolyticus
KEGG pathway aprl00907
Organism: Acinetobacter proteolyticus (Prokaryotes > Bacteria > other Gammaproteobacteria > Acinetobacter)
Derived from the reference map by orthology, which does not show that the pathway is active here.
Only part of this genome's gene assignments is listed here.
Class: Metabolism > Metabolism of terpenoids and polyketides

[Reactions]
Geraniol => Geranial. Geraniol + NADP+ <=> Geranial + NADPH + H+ (R03581, EC 1.1.1.183). Catalysed by alcohol/geraniol dehydrogenase (NADP+): PY247_05885.
Geranoyl-CoA => 3-(4-Methylpent-3-en-1-yl)pent-2-enedioyl-CoA. ATP + Geranoyl-CoA + HCO3- <=> ADP + Orthophosphate + 3-(4-Methylpent-3-en-1-yl)pent-2-enedioyl-CoA (R03494, EC 6.4.1.5). Catalysed by geranyl-CoA carboxylase beta subunit: PY247_02460.
3-(4-Methylpent-3-en-1-yl)pent-2-enedioyl-CoA => 3-Hydroxy-3-(4-methylpent-3-en-1-yl)glutaryl-CoA. 3-Hydroxy-3-(4-methylpent-3-en-1-yl)glutaryl-CoA <=> 3-(4-Methylpent-3-en-1-yl)pent-2-enedioyl-CoA + H2O (R03493, EC 4.2.1.57). Catalysed by isohexenylglutaconyl-CoA hydratase: PY247_02450.
3-Hydroxy-3-(4-methylpent-3-en-1-yl)glutaryl-CoA => 7-Methyl-3-oxo-6-octenoyl-CoA. 3-Hydroxy-3-(4-methylpent-3-en-1-yl)glutaryl-CoA <=> 7-Methyl-3-oxo-6-octenoyl-CoA + Acetate (R08090, EC 4.1.3.4). Catalysed by hydroxymethylglutaryl-CoA lyase: PY247_19670.
7-Methyl-3-oxo-6-octenoyl-CoA => 5-Methylhex-4-enoyl-CoA. 7-Methyl-3-oxo-6-octenoyl-CoA + CoA <=> 5-Methylhex-4-enoyl-CoA + Acetyl-CoA (R08091, EC 2.3.1.16). Catalysed by acetyl-CoA acyltransferase: fadA (PY247_03520).
(2E)-5-Methylhexa-2,4-dienoyl-CoA => 3-Hydroxy-5-methylhex-4-enoyl-CoA. (2E)-5-Methylhexa-2,4-dienoyl-CoA + H2O <=> 3-Hydroxy-5-methylhex-4-enoyl-CoA (R08093, EC 4.2.1.17). Catalysed by enoyl-CoA hydratase: PY247_04870, PY247_19740; 3-hydroxyacyl-CoA dehydrogenase / enoyl-CoA hydratase / 3-hydroxybutyryl-CoA epimerase / enoyl-CoA isomerase: fadB (PY247_03515).
3-Hydroxy-5-methylhex-4-enoyl-CoA => 5-Methyl-3-oxo-4-hexenoyl-CoA. 3-Hydroxy-5-methylhex-4-enoyl-CoA + NAD+ <=> 5-Methyl-3-oxo-4-hexenoyl-CoA + NADH + H+ (R08094, EC 1.1.1.35). Catalysed by 3-hydroxyacyl-CoA dehydrogenase / enoyl-CoA hydratase / 3-hydroxybutyryl-CoA epimerase / enoyl-CoA isomerase: fadB.
5-Methyl-3-oxo-4-hexenoyl-CoA => 3-Methylcrotonyl-CoA. 5-Methyl-3-oxo-4-hexenoyl-CoA + CoA <=> 3-Methylcrotonyl-CoA + Acetyl-CoA (R08095, EC 2.3.1.16). Catalysed by acetyl-CoA acyltransferase: fadA.
cis-2-Methyl-5-isopropylhexa-2,5-dienoyl-CoA => 3-Hydroxy-2,6-dimethyl-5-methylene-heptanoyl-CoA. cis-2-Methyl-5-isopropylhexa-2,5-dienoyl-CoA + H2O <=> 3-Hydroxy-2,6-dimethyl-5-methylene-heptanoyl-CoA (R06411, EC 4.2.1.17). Catalysed by enoyl-CoA hydratase: PY247_04870, PY247_19740; 3-hydroxyacyl-CoA dehydrogenase / enoyl-CoA hydratase / 3-hydroxybutyryl-CoA epimerase / enoyl-CoA isomerase: fadB.
trans-2-Methyl-5-isopropylhexa-2,5-dienoyl-CoA => 3-Hydroxy-2,6-dimethyl-5-methylene-heptanoyl-CoA. trans-2-Methyl-5-isopropylhexa-2,5-dienoyl-CoA + H2O <=> 3-Hydroxy-2,6-dimethyl-5-methylene-heptanoyl-CoA (R06412, EC 4.2.1.17). Catalysed by enoyl-CoA hydratase: PY247_04870, PY247_19740; 3-hydroxyacyl-CoA dehydrogenase / enoyl-CoA hydratase / 3-hydroxybutyryl-CoA epimerase / enoyl-CoA isomerase: fadB.
Nerol => cis-Citral. Nerol + NADP+ <=> cis-Citral + NADPH + H+ (R08083, EC 1.1.1.183). Catalysed by alcohol/geraniol dehydrogenase (NADP+): PY247_05885.
